Organism: Mus musculus (translated from human by orthology)
Evidence: text mining, prediction, high-throughput screens or automatic expansion of pathway diagrams; not curated as such by hand

Text-mined or predicted regulation:
Igf1r acts on [this gene product] [NetworKIN; PMID 17570479]
Lyn (Tyrosine-protein kinase Lyn) acts on [this gene product] [NetworKIN; PMID 17570479]
Transcription factors without a cited paper, each regulates transcription of [this gene product]: Cebpa, Ctcf, Foxa1, Gata2, Gata3, Spi1, Stat1, Tfap2c [PAZAR, DoRothEA confidence D]; Hnf1b, Klf6 [ReMap, DoRothEA confidence D]

Target: Txk
Identifier: B2RQ20